# Cationic antimicrobial peptide (CAMP) resistance - Legionella jordanis
KEGG pathway ljr01503
Organism: Legionella jordanis (Prokaryotes > Bacteria > other Gammaproteobacteria > Legionella)
The steps and any description are KEGG's general ones. This genome's genes are matched to them by orthology.
Class: Human Diseases > Drug resistance: antimicrobial

Interactions and regulation (reference wiring, genes placed by orthology):
* cpxA activates cpxR.
* cpxR induces expression of amiB, ynhG, htrA and dsbA_1.
* bepF_1/ttgA binds acrB/bepE_1/lmxF.
* The complex of bepF_1/ttgA + acrB/bepE_1/lmxF binds tolC_1/tolC_2.
* lpxA_1/lpxA_2 activates KDO2-lipid A.

Genes:
* pagP (NCTC11533_02884): Rcp protein, confers resistance to cationic antimicrobial peptides and promotes intracellular infection [K12973; EC 2.3.1.251]
* cpxA (NCTC11533_01576): sensor histidine kinase CpxA [K07640; EC 2.7.13.3]
* cpxR (NCTC11533_01575): transcriptional regulatory protein CpxR [K07662]
* amiB (NCTC11533_02370): N-acetylmuramoyl-L-alanine amidase [K01448; EC 3.5.1.28]
* ynhG (NCTC11533_01525): putative ErfK/YbiS/YcfS/YnhG family protein precursor [K19236]
* htrA (NCTC11533_01208): periplasmic serine protease Do; heat shock protein HtrA [K04771; EC 3.4.21.107]
* dsbA_1 (NCTC11533_00154): thiol:disulfide interchange protein precursor DsbA [K03673; EC 1.8.4.15]
* bepF_1 (NCTC11533_00616): hemolysin D [K03585]
* ttgA (NCTC11533_00806): acriflavin resistance protein [K03585]
* acrB (NCTC11533_00615): hydrophobic/amphiphilic exporter-1 (mainly G-bacteria), HAE1 family [K18138]
* bepE_1 (NCTC11533_00805): multidrug efflux transporter [K18138]
* lmxF (NCTC11533_02240): multidrug efflux pump [K18138]
* tolC_1 (NCTC11533_00732): outer membrane protein TolC [K12340]
* tolC_2 (NCTC11533_02892): Outer membrane protein [K12340]
* lpxA_1 (NCTC11533_00483): acyl-(acyl carrier protein)-UDP-N-acetylglucosamine acyltransferase [K00677; EC 2.3.1.129]
* lpxA_2 (NCTC11533_02457): acyl-(acyl carrier protein)-UDP-N-acetylglucosamine acyltransferase [K00677; EC 2.3.1.129]
